Organism: Stutzerimonas zhaodongensis. Proteins placed by automatic annotation (unreviewed entries).

Sub-pathway: S-adenosyl-L-methionine from L-methionine
Step 1 of 1: methionine adenosyltransferase (EC 2.5.1.6). Genes: metK (EA797_01970, A0A3M2HV52)
  L-methionine + ATP + H2O = S-adenosyl-L-methionine + phosphate + diphosphate [RHEA:21080]

Pathway: S-adenosyl-L-methionine biosynthesis (amino-acid biosynthesis) in Stutzerimonas zhaodongensis.
